Serine biosynthesis in Rosistilla oblonga CA51

Genome GCF_007751715.1 (Planctomycetota); 4 of 4 orthologous groups present.

- SerA, Phosphoglycerate dehydrogenase (COG0111; EC 1.1.1.95): CA51_RS04550 (WP_145118196.1, 542 aa), CA51_RS13130 (WP_231745667.1, 324 aa)
- SerC, Phosphoserine aminotransferase (COG1932; EC 2.6.1.52): CA51_RS04545 (WP_145118194.1, 370 aa)
- SerB, Phosphoserine phosphatase (COG0560; EC 3.1.3.3): CA51_RS06055 (WP_145118743.1, 340 aa)
- GlyA, Glycine/serine hydroxymethyltransferase (COG0112; EC 2.1.2.1): CA51_RS10420 (WP_145120297.1, 420 aa)
